D-Amino acid metabolism - Streptomyces koelreuteriae
KEGG pathway skg00470
Organism: Streptomyces koelreuteriae (Prokaryotes > Bacteria > Actinomycetota > Streptomyces)
The steps and any description are KEGG's general ones. This genome's genes are matched to them by orthology.
Class: Metabolism > Metabolism of other amino acids

Reactions:
cis-4-Hydroxy-D-proline => 1-Pyrroline-4-hydroxy-2-carboxylate. cis-4-Hydroxy-D-proline + Acceptor <=> 1-Pyrroline-4-hydroxy-2-carboxylate + Reduced acceptor (R11428, EC 1.5.99.-). Catalysed by D-hydroxyproline dehydrogenase subunit beta: KJK29_04615; D-hydroxyproline dehydrogenase subunit alpha: KJK29_04605.
1-Pyrroline-4-hydroxy-2-carboxylate => 2,5-Dioxopentanoate. 1-Pyrroline-4-hydroxy-2-carboxylate + H2O <=> 2,5-Dioxopentanoate + Ammonia (R02280, EC 3.5.4.22). Catalysed by 1-pyrroline-4-hydroxy-2-carboxylate deaminase: KJK29_04600.
cis-4-Hydroxy-D-proline => 1-Pyrroline-4-hydroxy-2-carboxylate. cis-4-Hydroxy-D-proline + Oxygen <=> 1-Pyrroline-4-hydroxy-2-carboxylate + Hydrogen peroxide (R04221, EC 1.4.3.3). Catalysed by D-amino-acid oxidase: KJK29_04305.
D-Arginine => D-Ornithine. D-Arginine + H2O <=> D-Ornithine + Urea (R02458, EC 3.5.3.10). Catalysed by guanidinobutyrase / D-arginase: speB (KJK29_24190).
D-Ornithine => 5-Amino-2-oxopentanoic acid. D-Ornithine + H2O + Oxygen <=> 5-Amino-2-oxopentanoic acid + Ammonia + Hydrogen peroxide (R02457, EC 1.4.3.3). Catalysed by D-amino-acid oxidase: KJK29_04305.
D-Arginine => 5-Guanidino-2-oxopentanoate. D-Arginine + H2O + Oxygen <=> 5-Guanidino-2-oxopentanoate + Ammonia + Hydrogen peroxide (R02923, EC 1.4.3.3). Catalysed by D-amino-acid oxidase: KJK29_04305.
L-Alanine <=> D-Alanine (R00401, EC 5.1.1.1). Catalysed by alanine racemase: alr (KJK29_13935).
D-Alanine => D-Alanyl-D-alanine. ATP + 2 D-Alanine <=> ADP + Orthophosphate + D-Alanyl-D-alanine (R01150, EC 6.3.2.4). Catalysed by D-alanine-D-alanine ligase: KJK29_09780.
D-Glutamine => D-Glutamate. D-Glutamine + H2O <=> D-Glutamate + Ammonia (R01579, EC 3.5.1.2). Catalysed by glutaminase: KJK29_36675; phosphoribosylformylglycinamidine synthase subunit PurQ / glutaminase: purQ (KJK29_19680).
D-Glutamate => UDP-N-acetylmuramoyl-L-alanyl-D-glutamate. ATP + UDP-N-acetylmuramoyl-L-alanine + D-Glutamate <=> ADP + Orthophosphate + UDP-N-acetylmuramoyl-L-alanyl-D-glutamate (R02783, EC 6.3.2.9). Catalysed by UDP-N-acetylmuramoylalanine--D-glutamate ligase: KJK29_28485.
N-Acetyl-D-glutamate <=> N-Acetyl-L-glutamate (R13097, EC 5.1.1.25). Catalysed by L-Ala-D/L-Glu epimerase / N-acetyl-D-glutamate racemase: KJK29_08045.
L-Glutamate <=> D-Glutamate (R00260, EC 5.1.1.3). Catalysed by glutamate racemase: KJK29_35900.
L-Proline <=> D-Proline (R01255, EC 5.1.1.4). Catalysed by proline racemase: KJK29_04595.
D-Proline => 1-Pyrroline-2-carboxylate. D-Proline + Oxygen <=> 1-Pyrroline-2-carboxylate + Hydrogen peroxide (R02894, EC 1.4.3.3). Catalysed by D-amino-acid oxidase: KJK29_04305.
LL-2,6-Diaminoheptanedioate <=> meso-2,6-Diaminoheptanedioate (R02735, EC 5.1.1.7). Catalysed by diaminopimelate epimerase: dapF (KJK29_08735).
meso-2,6-Diaminoheptanedioate => L-Lysine. meso-2,6-Diaminoheptanedioate <=> L-Lysine + CO2 (R00451, EC 4.1.1.20). Catalysed by diaminopimelate decarboxylase: lysA (KJK29_00680), KJK29_02270, KJK29_07785, lysA (KJK29_11020), KJK29_22635.
